Valine, leucine and isoleucine degradation in Chryseobacterium polytrichastri DSM 26899
Subsystem of EMBL GEMs Chryseobacterium polytrichastri DSM 26899, a genome-scale metabolic model of Chryseobacterium polytrichastri DSM 26899. It holds 4 reactions and 3 genes.
The model file names no subsystems; reactions are grouped by the subsystem or pathway that their identifiers have in BiGG, VMH, KEGG or MetaCyc, so a group may be only a fragment of its pathway.

reaction | equation | compartment | EC | gene rule | PMID
ECOAH12: 3-hydroxyacyl-CoA dehydratase (3-hydroxyisobutyryl-CoA) (mitochondria) | H2O + 2-Methylprop-2-enoyl-CoA → (S)-3-Hydroxyisobutyryl-CoA | cytosol | 4.2.1.17 | - | -
ECOAH9ir: 2 Methylprop 2 enoyl CoA  2 Methylbut 2 enoyl CoA | H2O + Trans-2-Methylbut-2-enoyl-CoA ⇌ (S)-3-Hydroxy-2-methylbutyryl-CoA | cytosol | 4.2.1.17 | - | -
HACD9: 3 hydroxyacyl CoA dehydrogenase  2 Methylacetoacetyl CoA | NAD+ + (S)-3-Hydroxy-2-methylbutyryl-CoA ⇌ H+ + NADH + 2-Methyl-3-acetoacetyl-CoA | cytosol | 1.1.1.35 | WP_073289812.1 | -
MACCOAT: 2-Methylacetyl-CoA thiolase | CoA + 2-Methyl-3-acetoacetyl-CoA → Acetyl-CoA + Propanoyl-CoA | cytosol | 2.3.1.9 | WP_073289809.1 or WP_083547344.1 | -

Genes: WP_073289812.1, WP_073289809.1, WP_083547344.1